Sp4
Organism: Rattus norvegicus (translated from human by orthology)
Identifier: A0A8I6B4P2

Regulation collected from pathway and interaction resources:
- Sp1 (Transcription factor Sp1) represses transcription of Sp4 [ExTRI, TFactS; PMID 11245974, 21958735]
- E2f4 regulates transcription of Sp4 [HOCOMOCO, HTRIdb, PAZAR, DoRothEA confidence C; PMID 17531812]
- Foxp3 regulates transcription of Sp4 [HTRIdb; PMID 20554955]
- Binding partners, no direction known: Cib3 [HuRI, IntAct; PMID 25416956, 32296183]